A KEGG organism pathway
Organism: Rickettsia peacockii (Prokaryotes > Bacteria > Alphaproteobacteria > Rickettsia)
Projected from a reference pathway through KEGG orthologs, so not all of it need apply to this organism.

## Interactions and regulation (reference wiring, genes placed by orthology)
  Key: -> activation, -| inhibition, => induced expression, =| repressed expression, --- binding, -+- dissociation, ..> indirect effect, -/- lost interaction, ... state change.
  RPR_01680 [pleC] -> pleD (phosphorylation)
  dnaA => RPR_00705 [dnaB]
  the complex of clpP + clpX -| RPR_02600 [ctrA]
  RPR_02600 [ctrA] => RPR_02155 [ftsQ]; RPR_06280 [ftsZ]; RPR_02160 [ftsA]; RPR_05720 [ftsW]; murG; pleD

## Genes
  RPR_00490: ATP-dependent endopeptidase Lon [K01338; EC 3.4.21.53]
  clpP (RPR_02940): ATP-dependent Clp protease proteolytic subunit [K01358; EC 3.4.21.92]
  dnaA (RPR_04110): chromosomal replication initiation protein [K02313]
  RPR_00705: replicative DNA helicase [K02314; EC 5.6.2.3]
  pleD (RPR_01620): response regulator PleD [K02488; EC 2.7.7.65]
  murG (RPR_05715): N-acetylglucosaminyl transferase [K02563; EC 2.4.1.227]
  RPR_06280: cell division protein FtsZ [K03531]
  clpX (RPR_06610): ATP-dependent protease ATP-binding subunit [K03544]
  RPR_05720: cell division protein FtsW [K03588; EC 2.4.99.28]
  RPR_02155: cell division protein [K03589]
  RPR_02160: cell division protein ftsA [K03590]
  RPR_07575: aspartyl protease family protein [K06985]
  RPR_01680: sensory transduction protein kinase [K07716; EC 2.7.13.3]
  RPR_01195: M50 family membrane endopeptidase [K11749; EC 3.4.24.-]
  RPR_02600: transcriptional activator protein czcR [K13584]

This pathway is Cell cycle - Caulobacter - Rickettsia peacockii.
KEGG pathway rpk04112
Class: Cellular Processes > Cell growth and death
